UMP biosynthesis via de novo pathway in Anopheles melas

Class: Pyrimidine metabolism. Proteins placed by automatic annotation (unreviewed entries).

Sub-pathway: (S)-dihydroorotate from bicarbonate
Step 2 of 3: aspartate carbamoyltransferase (EC 2.1.3.2). Genes: AMEC013937 (A0A182U4V3)
  carbamoyl phosphate + L-aspartate = N-carbamoyl-L-aspartate + phosphate + H(+) [RHEA:20013]

Sub-pathway: orotate from (S)-dihydroorotate (quinone route)
Step 1 of 1: dihydroorotate dehydrogenase (quinone) (EC 1.3.5.2). Genes: AMEC012528 (A0A182U258)
  (S)-dihydroorotate + a quinone = orotate + a quinol [RHEA:30187]

Not placed at a step:
Other members. Genes: AMEC013018 (A0A182U319)
